Organism: Lupinus albus
Source: MapMan bin assignment (PLAZA 5.0)

Genes assigned to this bin (3):
- Lalb_Chr01g0009831
- Lalb_Chr06g0161781
- Lalb_Chr19g0130031

MapMan bin: RNA processing > organelle machinery > post-transcriptional gene expression regulation > plastidial mRNA chaperone (RLSB/BSF)
Identifier: 16.11.5.1
Parent bin: RNA processing > organelle machinery > post-transcriptional gene expression regulation
